Tetrahydrofolate interconversion in Catenulispora acidiphila DSM 44928

Class: One-carbon metabolism. Proteins placed by automatic annotation (unreviewed entries).

Member: glycine hydroxymethyltransferase (EC 2.1.2.1). Genes: glyA (Caci_1644, C7QBI8)
  (6R)-5,10-methylene-5,6,7,8-tetrahydrofolate + glycine + H2O = (6S)-5,6,7,8-tetrahydrofolate + L-serine [RHEA:15481]
Member: methylenetetrahydrofolate reductase (NADH) (EC 1.5.1.54); methylenetetrahydrofolate reductase [NAD(P)H] (EC 1.5.1.20). Genes: Caci_1572 (C7QA95)
  (6S)-5-methyl-5,6,7,8-tetrahydrofolate + NAD(+) = (6R)-5,10-methylene-5,6,7,8-tetrahydrofolate + NADH + H(+) [RHEA:19821]
Member: methenyltetrahydrofolate cyclohydrolase (EC 3.5.4.9); methylenetetrahydrofolate dehydrogenase (NADP(+)) (EC 1.5.1.5). Genes: folD (Caci_7979, C7QGV2), folD (Caci_8052, C7QH25)
  (6R)-5,10-methenyltetrahydrofolate + H2O = (6R)-10-formyltetrahydrofolate + H(+) [RHEA:23700]
  (6R)-5,10-methylene-5,6,7,8-tetrahydrofolate + NADP(+) = (6R)-5,10-methenyltetrahydrofolate + NADPH [RHEA:22812]
Other members. Genes: Caci_1041 (C7Q4A7)
